Carbapenem biosynthesis - Acutalibacter muris
KEGG pathway amur00332
Organism: Acutalibacter muris (Prokaryotes > Bacteria > Clostridia > Acutalibacter)
The steps and any description are KEGG's general ones. This genome's genes are matched to them by orthology.
Class: Metabolism > Biosynthesis of other secondary metabolites

Reactions
L-Glutamate => L-Glutamyl 5-phosphate. ATP + L-Glutamate <=> ADP + L-Glutamyl 5-phosphate (R00239, EC 2.7.2.11). Catalysed by glutamate 5-kinase: ADH66_06475.
L-Glutamyl 5-phosphate => L-Glutamate 5-semialdehyde. L-Glutamate 5-semialdehyde + Orthophosphate + NADP+ <=> L-Glutamyl 5-phosphate + NADPH + H+ (R03313, EC 1.2.1.41). Catalysed by glutamate-5-semialdehyde dehydrogenase: ADH66_06470.
